A KEGG organism pathway
Organism: Ipomoea triloba (trilobed morning glory) (Eukaryotes > Plants > Eudicots > Morning-glory family)
Genes are placed on KEGG's reference pathway by orthology. The organism may not use every step.

Reaction sequence 1 (genes listed for only part of it)
Step 1: 5-Phospho-alpha-D-ribose 1-diphosphate + L-Glutamine => 5-Phosphoribosylamine. 5-Phosphoribosylamine + Diphosphate + L-Glutamate <=> L-Glutamine + 5-Phospho-alpha-D-ribose 1-diphosphate + H2O (R01072, EC 2.4.2.14). Catalysed by amidophosphoribosyltransferase: 116032514, 116030045.
Step 2: 5-Phosphoribosylamine => 5'-Phosphoribosylglycinamide. ATP + 5-Phosphoribosylamine + Glycine <=> ADP + Orthophosphate + 5'-Phosphoribosylglycinamide (R04144, EC 6.3.4.13). Catalysed by phosphoribosylamine---glycine ligase: 116027208.
Step 3: 5'-Phosphoribosylglycinamide => 5'-Phosphoribosyl-N-formylglycinamide. 10-Formyltetrahydrofolate + 5'-Phosphoribosylglycinamide <=> Tetrahydrofolate + 5'-Phosphoribosyl-N-formylglycinamide (R04325, EC 2.1.2.2). Catalysed by phosphoribosylglycinamide formyltransferase: 116026721.
Step 4: 5'-Phosphoribosyl-N-formylglycinamide => 2-(Formamido)-N1-(5'-phosphoribosyl)acetamidine. ATP + 5'-Phosphoribosyl-N-formylglycinamide + L-Glutamine + H2O <=> ADP + Orthophosphate + 2-(Formamido)-N1-(5'-phosphoribosyl)acetamidine + L-Glutamate (R04463, EC 6.3.5.3). Catalysed by phosphoribosylformylglycinamidine synthase: 116012096, 116018927.
Step 5: 2-(Formamido)-N1-(5'-phosphoribosyl)acetamidine => Aminoimidazole ribotide. ATP + 2-(Formamido)-N1-(5'-phosphoribosyl)acetamidine <=> ADP + Orthophosphate + Aminoimidazole ribotide (R04208, EC 6.3.3.1). Catalysed by phosphoribosylformylglycinamidine cyclo-ligase: 116032672, 115995731.
Step 6: Aminoimidazole ribotide => 5-Carboxyamino-1-(5-phospho-D-ribosyl)imidazole. Reaction R07404. No gene is listed for this step.
Step 7: 5-Carboxyamino-1-(5-phospho-D-ribosyl)imidazole <=> 1-(5-Phospho-D-ribosyl)-5-amino-4-imidazolecarboxylate. Reaction R07405. No gene is listed for this step.
  Alternative to steps 6-7: Aminoimidazole ribotide <=> 1-(5-Phospho-D-ribosyl)-5-amino-4-imidazolecarboxylate. 1-(5-Phospho-D-ribosyl)-5-amino-4-imidazolecarboxylate <=> Aminoimidazole ribotide + CO2 (R04209, EC 4.1.1.21). Catalysed by phosphoribosylaminoimidazole carboxylase: 116021020, 116027506, 115999660.
Step 8: 1-(5-Phospho-D-ribosyl)-5-amino-4-imidazolecarboxylate <=> 1-(5'-Phosphoribosyl)-5-amino-4-(N-succinocarboxamide)-imidazole. ATP + 1-(5-Phospho-D-ribosyl)-5-amino-4-imidazolecarboxylate + L-Aspartate <=> ADP + Orthophosphate + 1-(5'-Phosphoribosyl)-5-amino-4-(N-succinocarboxamide)-imidazole (R04591, EC 6.3.2.6). Catalysed by phosphoribosylaminoimidazole-succinocarboxamide synthase: 116021920.
Step 9: 1-(5'-Phosphoribosyl)-5-amino-4-(N-succinocarboxamide)-imidazole <=> 1-(5'-Phosphoribosyl)-5-amino-4-imidazolecarboxamide. 1-(5'-Phosphoribosyl)-5-amino-4-(N-succinocarboxamide)-imidazole <=> Fumarate + 1-(5'-Phosphoribosyl)-5-amino-4-imidazolecarboxamide (R04559, EC 4.3.2.2). Catalysed by adenylosuccinate lyase: 116005212, 116007630.
Step 10: 1-(5'-Phosphoribosyl)-5-amino-4-imidazolecarboxamide => 1-(5'-Phosphoribosyl)-5-formamido-4-imidazolecarboxamide. 10-Formyltetrahydrofolate + 1-(5'-Phosphoribosyl)-5-amino-4-imidazolecarboxamide <=> Tetrahydrofolate + 1-(5'-Phosphoribosyl)-5-formamido-4-imidazolecarboxamide (R04560, EC 2.1.2.3). Catalysed by phosphoribosylaminoimidazolecarboxamide formyltransferase / IMP cyclohydrolase: 116033709.
Step 11: 1-(5'-Phosphoribosyl)-5-formamido-4-imidazolecarboxamide <=> IMP. IMP + H2O <=> 1-(5'-Phosphoribosyl)-5-formamido-4-imidazolecarboxamide (R01127, EC 3.5.4.10). Catalysed by phosphoribosylaminoimidazolecarboxamide formyltransferase / IMP cyclohydrolase: 116033709.

Reaction sequence 2
Step 1: IMP => Xanthosine 5'-phosphate. IMP + NAD+ + H2O <=> Xanthosine 5'-phosphate + NADH + H+ (R01130, EC 1.1.1.205). Catalysed by IMP dehydrogenase: 116028402.
Step 2: Xanthosine 5'-phosphate => GMP. ATP + Xanthosine 5'-phosphate + Ammonia <=> AMP + Diphosphate + GMP (R01230, EC 6.3.5.2). Catalysed by GMP synthase (glutamine-hydrolysing): 116029420. Alternatively: ATP + Xanthosine 5'-phosphate + L-Glutamine + H2O <=> AMP + Diphosphate + GMP + L-Glutamate (R01231, EC 6.3.5.2). Catalysed by GMP synthase (glutamine-hydrolysing): 116029420.
Step 3: GMP <=> GDP. ATP + GMP <=> ADP + GDP (R00332, EC 2.7.4.8). Catalysed by guanylate kinase: 116006568, 116000969.
Step 4: GDP <=> GTP. ATP + GDP <=> ADP + GTP (R00330, EC 2.7.4.6). Catalysed by nucleoside-diphosphate kinase: 116032914, 115996764, 116016452.

Reaction sequence 3
Step 1: IMP => N6-(1,2-Dicarboxyethyl)-AMP. GTP + IMP + L-Aspartate <=> GDP + Orthophosphate + N6-(1,2-Dicarboxyethyl)-AMP (R01135, EC 6.3.4.4). Catalysed by adenylosuccinate synthase: 116032062.
Step 2: N6-(1,2-Dicarboxyethyl)-AMP => AMP. N6-(1,2-Dicarboxyethyl)-AMP <=> Fumarate + AMP (R01083, EC 4.3.2.2). Catalysed by adenylosuccinate lyase: 116005212, 116007630.
Step 3: AMP <=> ADP. ATP + AMP <=> 2 ADP (R00127, EC 2.7.4.3). Catalysed by adenylate kinase: 116003048, 115996668, 116024642, 116024845, 116013390, 116013556, 116014942; adenylate kinase: 116025645.
Step 4: ADP <=> ATP. ATP + NDP <=> ADP + Nucleoside triphosphate (R00331, EC 2.7.4.6). Catalysed by nucleoside-diphosphate kinase: 116032914, 115996764, 116016452.

Reaction sequence 4
Step 1: ADP => dADP. dADP + Thioredoxin disulfide + H2O <=> Thioredoxin + ADP (R02017, EC 1.17.4.1). Catalysed by ribonucleoside-diphosphate reductase subunit M1: 116020920, 116011824; ribonucleoside-diphosphate reductase subunit M2: 116017517, 116021836.
Step 2: dADP <=> dATP. ATP + dADP <=> ADP + dATP (R01137, EC 2.7.4.6). Catalysed by nucleoside-diphosphate kinase: 116032914, 115996764, 116016452.
Step 3: New starting compound: GDP => dGDP. dGDP + Thioredoxin disulfide + H2O <=> GDP + Thioredoxin (R02019, EC 1.17.4.1). Catalysed by ribonucleoside-diphosphate reductase subunit M1: 116020920, 116011824; ribonucleoside-diphosphate reductase subunit M2: 116017517, 116021836.
Step 4: dGDP <=> dGTP. ATP + dGDP <=> ADP + dGTP (R01857, EC 2.7.4.6). Catalysed by nucleoside-diphosphate kinase: 116032914, 115996764, 116016452.
Step 5: New starting compound: CDP => dCDP. dCDP + Thioredoxin disulfide + H2O <=> Thioredoxin + CDP (R02024, EC 1.17.4.1). Catalysed by ribonucleoside-diphosphate reductase subunit M1: 116020920, 116011824; ribonucleoside-diphosphate reductase subunit M2: 116017517, 116021836.
Step 6: dCDP => dCTP. ATP + dCDP <=> ADP + dCTP (R02326, EC 2.7.4.6). Catalysed by nucleoside-diphosphate kinase: 116032914, 115996764, 116016452.
Step 7: New starting compound: UDP => dUDP. dUDP + Thioredoxin disulfide + H2O <=> Thioredoxin + UDP (R02018, EC 1.17.4.1). Catalysed by ribonucleoside-diphosphate reductase subunit M1: 116020920, 116011824; ribonucleoside-diphosphate reductase subunit M2: 116017517, 116021836.
Step 8: dUDP => dUTP. ATP + dUDP <=> ADP + dUTP (R02331, EC 2.7.4.6). Catalysed by nucleoside-diphosphate kinase: 116032914, 115996764, 116016452.

Reaction sequence 5 (genes listed for only part of it)
Step 1: AMP => IMP. AMP + H2O <=> IMP + Ammonia (R00181, EC 3.5.4.6). Catalysed by AMP deaminase: 116006609, 116025754.
Step 2: IMP => Inosine. IMP + H2O <=> Inosine + Orthophosphate (R01126, EC 3.1.3.5). Catalysed by 5'/3'-nucleotidase: 116016681, 116017806, 116019227, 116005803, 115997038, 116025294, 116025301, 116025310.
Step 3: From the substrate of step 1: AMP => Adenosine. AMP + H2O <=> Adenosine + Orthophosphate (R00183, EC 3.1.3.5). Catalysed by 5'/3'-nucleotidase: 116016681, 116017806, 116019227, 116005803, 115997038, 116025294, 116025301, 116025310.
Step 4: Adenosine => Inosine. Reaction R01560. No gene is listed for this step.
Step 5: Inosine <=> Hypoxanthine. Reaction R01863. No gene is listed for this step.
Step 6: Hypoxanthine => Xanthine. Hypoxanthine + NAD+ + H2O <=> Xanthine + NADH + H+ (R01768, EC 1.17.1.4). Catalysed by xanthine dehydrogenase/oxidase: 116003533. Alternatively: Hypoxanthine + Oxygen + H2O <=> Xanthine + Hydrogen peroxide (R01769, EC 1.17.3.2). Catalysed by xanthine dehydrogenase/oxidase: 116003533.
Step 7: Xanthine => Urate. Xanthine + NAD+ + H2O <=> Urate + NADH + H+ (R02103, EC 1.17.1.4). Catalysed by xanthine dehydrogenase/oxidase: 116003533. Alternatively: Xanthine + H2O + Oxygen <=> Urate + Hydrogen peroxide (R02107, EC 1.17.3.2). Catalysed by xanthine dehydrogenase/oxidase: 116003533.

Reaction sequence 6 (genes listed for only part of it)
Step 1: Xanthine => Urate. Reaction R02103 (116003533), as in step 7 of reaction sequence 5. Alternatively: Reaction R02107 (116003533), as in step 7 of reaction sequence 5.
Step 2: Urate => 5-Hydroxyisourate. Urate + Oxygen + H2O <=> 5-Hydroxyisourate + Hydrogen peroxide (R02106, EC 1.7.3.3). Catalysed by urate oxidase: 116000078.
Step 3: 5-Hydroxyisourate => 5-Hydroxy-2-oxo-4-ureido-2,5-dihydro-1H-imidazole-5-carboxylate. 5-Hydroxyisourate + H2O <=> 5-Hydroxy-2-oxo-4-ureido-2,5-dihydro-1H-imidazole-5-carboxylate (R06601, EC 3.5.2.17). Catalysed by 5-hydroxyisourate hydrolase / 2-oxo-4-hydroxy-4-carboxy-5-ureidoimidazoline decarboxylase: 115995580.
Step 4: 5-Hydroxy-2-oxo-4-ureido-2,5-dihydro-1H-imidazole-5-carboxylate => (S)-Allantoin. 5-Hydroxy-2-oxo-4-ureido-2,5-dihydro-1H-imidazole-5-carboxylate <=> (S)-Allantoin + CO2 (R06604, EC 4.1.1.97). Catalysed by 5-hydroxyisourate hydrolase / 2-oxo-4-hydroxy-4-carboxy-5-ureidoimidazoline decarboxylase: 115995580.
Step 5: (S)-Allantoin <=> Allantoate. (S)-Allantoin + H2O <=> Allantoate (R02425, EC 3.5.2.5). Catalysed by allantoinase: 116020275.
Step 6: Allantoate <=> Urea. Reaction R02422. No gene is listed for this step.

Further reactions
  GMP => Guanosine. GMP + H2O <=> Guanosine + Orthophosphate (R01227, EC 3.1.3.5). Catalysed by 5'/3'-nucleotidase: 116016681, 116017806, 116019227, 116005803, 115997038, 116025294, 116025301, 116025310.
  D-Ribose 5-phosphate => 5-Phospho-alpha-D-ribose 1-diphosphate. ATP + D-Ribose 5-phosphate <=> AMP + 5-Phospho-alpha-D-ribose 1-diphosphate (R01049, EC 2.7.6.1). Catalysed by ribose-phosphate pyrophosphokinase: 116001924, 115996815.
  1-(5'-Phosphoribosyl)-5-amino-4-imidazolecarboxamide <=> 5-Amino-4-imidazolecarboxyamide. 1-(5'-Phosphoribosyl)-5-amino-4-imidazolecarboxamide + Diphosphate <=> 5-Amino-4-imidazolecarboxyamide + 5-Phospho-alpha-D-ribose 1-diphosphate (R04378, EC 2.4.2.7). Catalysed by adenine phosphoribosyltransferase: 116016715, 116021643, 116010566, 116023772, 116026758, 116027645.
  Hypoxanthine => IMP. IMP + Diphosphate <=> Hypoxanthine + 5-Phospho-alpha-D-ribose 1-diphosphate (R01132, EC 2.4.2.8). Catalysed by hypoxanthine phosphoribosyltransferase: 116014470.
  dAMP <=> dADP. ATP + dAMP <=> ADP + dADP (R01547, EC 2.7.4.3). Catalysed by adenylate kinase: 116003048, 115996668, 116024642, 116024845, 116013390, 116013556, 116014942; adenylate kinase: 116025645.
  dAMP <=> Deoxyadenosine. dAMP + H2O <=> Deoxyadenosine + Orthophosphate (R02088, EC 3.1.3.5, 3.1.3.89). Catalysed by 5'/3'-nucleotidase: 116016681, 116017806, 116019227, 116005803, 115997038, 116025294, 116025301, 116025310; 5'-deoxynucleotidase: 116024588, 116025040.
  Adenine => 8-Hydroxyadenine. Adenine + NAD+ + H2O <=> 8-Hydroxyadenine + NADH + H+ (R12987, EC 1.17.1.4). Catalysed by xanthine dehydrogenase/oxidase: 116003533.
  8-Hydroxyadenine => 2,8-Dihydroxyadenine. 8-Hydroxyadenine + NAD+ + H2O <=> 2,8-Dihydroxyadenine + NADH + H+ (R12988, EC 1.17.1.4). Catalysed by xanthine dehydrogenase/oxidase: 116003533.
  8-Hydroxyadenine => 2,8-Dihydroxyadenine. 8-Hydroxyadenine + H2O + Oxygen <=> 2,8-Dihydroxyadenine + Hydrogen peroxide (R12990, EC 1.17.3.2). Catalysed by xanthine dehydrogenase/oxidase: 116003533.
  Adenine => 8-Hydroxyadenine. Adenine + H2O + Oxygen <=> 8-Hydroxyadenine + Hydrogen peroxide (R12989, EC 1.17.3.2). Catalysed by xanthine dehydrogenase/oxidase: 116003533.
  AMP <=> Adenine. AMP + Diphosphate <=> Adenine + 5-Phospho-alpha-D-ribose 1-diphosphate (R00190, EC 2.4.2.7). Catalysed by adenine phosphoribosyltransferase: 116016715, 116021643, 116010566, 116023772, 116026758, 116027645.
  Adenosine <=> AMP. ATP + Adenosine <=> ADP + AMP (R00185, EC 2.7.1.20). Catalysed by adenosine kinase: 116022521, 116028336.
  Xanthine => Xanthosine 5'-phosphate. Xanthosine 5'-phosphate + Diphosphate <=> Xanthine + 5-Phospho-alpha-D-ribose 1-diphosphate (R02142, EC 2.4.2.8). Catalysed by hypoxanthine phosphoribosyltransferase: 116014470.
  Xanthosine 5'-phosphate => Xanthosine. Xanthosine 5'-phosphate + H2O <=> Xanthosine + Orthophosphate (R02719, EC 3.1.3.5). Catalysed by 5'/3'-nucleotidase: 116016681, 116017806, 116019227, 116005803, 115997038, 116025294, 116025301, 116025310.
  Allantoate => (S)-Ureidoglycine. Allantoate + H2O <=> (S)-Ureidoglycine + Ammonia + CO2 (R02423, EC 3.5.3.9). Catalysed by allantoate deiminase: 116027704.
  (S)-Ureidoglycine => (S)-Ureidoglycolate. (S)-Ureidoglycine + H2O <=> (S)-Ureidoglycolate + Ammonia (R05554, EC 3.5.3.26). Catalysed by (S)-ureidoglycine aminohydrolase: 116030182.
  (S)-Ureidoglycolate <=> Ammonia + CO2 + Glyoxylate. (S)-Ureidoglycolate + H2O <=> Glyoxylate + 2 Ammonia + CO2 (R00469, EC 3.5.1.116). Catalysed by ureidoglycolate amidohydrolase: 116002133.
  Urea => HCO3- + Ammonia. Urea + 2 H2O <=> HCO3- + 2 Ammonia (R13420, EC 3.5.1.5). Catalysed by urease: 116024487.
  ADP => AMP. ADP + H2O <=> AMP + Orthophosphate (R00122, EC 3.6.1.5). Catalysed by apyrase: 116025300; apyrase: 115996439, 116030988, 116015171, 116015328, 116017226, 116017280.
  P1,P4-Bis(5'-adenosyl)tetraphosphate => ATP. P1,P4-Bis(5'-adenosyl)tetraphosphate + H2O <=> ATP + AMP (R00184, EC 3.6.1.17). Catalysed by bis(5'-nucleosidyl)-tetraphosphatase: 116024947.
  ATP => ADP. ATP + H2O <=> ADP + Orthophosphate (R00086, EC 3.6.1.15, 3.6.1.5). Catalysed by apyrase: 116025300; nucleoside-triphosphatase: 116020708; apyrase: 115996439, 116030988, 116015171, 116015328, 116017226, 116017280.
  Guanine => GMP. GMP + Diphosphate <=> Guanine + 5-Phospho-alpha-D-ribose 1-diphosphate (R01229, EC 2.4.2.8). Catalysed by hypoxanthine phosphoribosyltransferase: 116014470.
  GDP => GMP. GDP + H2O <=> GMP + Orthophosphate (R00328, EC 3.6.1.5). Catalysed by apyrase: 116025300; apyrase: 115996439, 116030988, 116015171, 116015328, 116017226, 116017280.
  dGTP => dGMP. dGTP + H2O <=> dGMP + Diphosphate (R01855, EC 3.6.1.-). Catalysed by XTP/dITP diphosphohydrolase: 116016417.
  dGMP <=> Deoxyguanosine. dGMP + H2O <=> Deoxyguanosine + Orthophosphate (R01968, EC 3.1.3.5, 3.1.3.89). Catalysed by 5'/3'-nucleotidase: 116016681, 116017806, 116019227, 116005803, 115997038, 116025294, 116025301, 116025310; 5'-deoxynucleotidase: 116024588, 116025040.
  dGMP <=> dGDP. ATP + dGMP <=> ADP + dGDP (R02090, EC 2.7.4.8). Catalysed by guanylate kinase: 116006568, 116000969.
  N6-Succino-2-amino-2'-deoxyadenylate => dZMP. N6-Succino-2-amino-2'-deoxyadenylate <=> dZMP + Fumarate (R12851, EC 4.3.2.2). Catalysed by adenylosuccinate lyase: 116005212, 116007630.
  dZMP => dZDP. dZMP + ATP <=> dZDP + ADP (R12852, EC 2.7.4.8). Catalysed by guanylate kinase: 116006568, 116000969.
  dZDP => dZTP. dZDP + ATP <=> dZTP + ADP (R12853, EC 2.7.4.6). Catalysed by nucleoside-diphosphate kinase: 116032914, 115996764, 116016452.
  GTP => GDP. GTP + H2O <=> GDP + Orthophosphate (R00335, EC 3.6.1.5). Catalysed by apyrase: 116025300; apyrase: 115996439, 116030988, 116015171, 116015328, 116017226, 116017280.
  GTP => Guanosine 3'-diphosphate 5'-triphosphate. ATP + GTP <=> AMP + Guanosine 3'-diphosphate 5'-triphosphate (R00429, EC 2.7.6.5). Catalysed by GTP pyrophosphokinase: 116011397, 115996770, 116016189, 116016469.
  Guanosine 3'-diphosphate 5'-triphosphate <=> Guanosine 3',5'-bis(diphosphate). Guanosine 3'-diphosphate 5'-triphosphate + H2O <=> Guanosine 3',5'-bis(diphosphate) + Orthophosphate (R03409, EC 3.6.1.11). Catalysed by exopolyphosphatase: 116032570.
  GTP => 3',5'-Cyclic GMP. GTP <=> 3',5'-Cyclic GMP + Diphosphate (R00434, EC 4.6.1.2). Catalysed by phytosulfokine receptor 1: 116016708.
  GTP => P1,P4-Bis(5'-guanosyl) tetraphosphate. P1,P4-Bis(5'-guanosyl) tetraphosphate + H2O <=> GTP + GMP (R01232, EC 3.6.1.17). Catalysed by bis(5'-nucleosidyl)-tetraphosphatase: 116024947.
  P1,P3-Bis(5'-adenosyl) triphosphate => ADP. P1,P3-Bis(5'-adenosyl) triphosphate + H2O <=> ADP + AMP (R00187, EC 3.6.1.29). Catalysed by bis(5'-adenosyl)-triphosphatase: 116016524.
  ITP => IDP. ITP + H2O <=> IDP + Orthophosphate (R00719, EC 3.6.1.5). Catalysed by apyrase: 116025300; apyrase: 115996439, 116030988, 116015171, 116015328, 116017226, 116017280.
  IDP <=> ITP. ATP + IDP <=> ADP + ITP (R00722, EC 2.7.4.6). Catalysed by nucleoside-diphosphate kinase: 116032914, 115996764, 116016452.
  ITP => IMP. ITP + H2O <=> IMP + Diphosphate (R00720, EC 3.6.1.66). Catalysed by XTP/dITP diphosphohydrolase: 116016417.
  IDP => IMP. IDP + H2O <=> IMP + Orthophosphate (R00961, EC 3.6.1.5). Catalysed by apyrase: 116025300; apyrase: 115996439, 116030988, 116015171, 116015328, 116017226, 116017280.
  ADP-ribose => D-Ribose 5-phosphate. ADP-ribose + H2O <=> AMP + D-Ribose 5-phosphate (R01054, EC 3.6.1.13, 3.6.1.53). Catalysed by manganese-dependent ADP-ribose/CDP-alcohol diphosphatase: 116010271; ADP-ribose/FAD diphosphatase: 116006039; ADP-ribose/NAD+ diphosphatase: 116009739, 116011329, 116020078, 115997193, 116019315.
  ADP-ribose => alpha-D-Ribose 1-phosphate. ADP-ribose + H2O <=> alpha-D-Ribose 1-phosphate + AMP (R01885, EC 3.6.1.21). Catalysed by ADP-sugar diphosphatase: 116027592.
  alpha-D-Ribose 1-phosphate <=> D-Ribose 5-phosphate (R01057, EC 5.4.2.2). Catalysed by phosphoglucomutase: 116020738, 116025278.
  P1,P4-Bis(5'-xanthosyl) tetraphosphate => XTP. P1,P4-Bis(5'-xanthosyl) tetraphosphate + H2O <=> XTP + Xanthosine 5'-phosphate (R02805, EC 3.6.1.17). Catalysed by bis(5'-nucleosidyl)-tetraphosphatase: 116024947.
  XTP => Xanthosine 5'-phosphate. XTP + H2O <=> Xanthosine 5'-phosphate + Diphosphate (R02720, EC 3.6.1.66). Catalysed by XTP/dITP diphosphohydrolase: 116016417.
  dIDP <=> dITP. ATP + dIDP <=> ADP + dITP (R03530, EC 2.7.4.6). Catalysed by nucleoside-diphosphate kinase: 116032914, 115996764, 116016452.
  dITP => 2'-Deoxyinosine 5'-phosphate. dITP + H2O <=> 2'-Deoxyinosine 5'-phosphate + Diphosphate (R03531, EC 3.6.1.66). Catalysed by XTP/dITP diphosphohydrolase: 116016417.
  3'-AMP => Adenosine. 3'-AMP + H2O <=> Adenosine + Orthophosphate (R01562, EC 3.1.3.6). Catalysed by 5'/3'-nucleotidase: 116016681, 116017806, 116019227, 116005803, 115997038, 116025294, 116025301, 116025310.
  Guanosine 3'-phosphate => Guanosine. Guanosine 3'-phosphate + H2O <=> Guanosine + Orthophosphate (R02148, EC 3.1.3.6). Catalysed by 5'/3'-nucleotidase: 116016681, 116017806, 116019227, 116005803, 115997038, 116025294, 116025301, 116025310.
  Sulfate => Adenylyl sulfate. ATP + Sulfate <=> Diphosphate + Adenylyl sulfate (R00529, EC 2.7.7.4). Catalysed by 3'-phosphoadenosine 5'-phosphosulfate synthase: 116002328, 116016923, 115996051.
  Adenylyl sulfate => 3'-Phosphoadenylyl sulfate. ATP + Adenylyl sulfate <=> ADP + 3'-Phosphoadenylyl sulfate (R00509, EC 2.7.1.25). Catalysed by adenylylsulfate kinase: 116019333, 116005537, 116012549; 3'-phosphoadenosine 5'-phosphosulfate synthase: 116002328, 116016923, 115996051.

Compounds on the reference map, across all species
ATP; ADP; CO2; Ammonia; AMP; GDP; Glycine; DNA; GTP; RNA; Glyoxylate; 3'-Phosphoadenylyl sulfate; Adenosine 3',5'-bisphosphate; Sulfate; L-Glutamine; ITP; Urea; IDP; D-Ribose 5-phosphate; 5-Phospho-alpha-D-ribose 1-diphosphate; IMP; dATP; GMP; Adenine; Carbamoyl phosphate; dADP; Oxalate; Adenosine; Adenylyl sulfate; Guanine; Hypoxanthine; dGTP; HCO3-; Inosine; ADP-ribose; Deoxyguanosine; dAMP; dGDP; dGMP; Urate; Xanthine; Guanosine; Allantoate; Deoxyadenosine; 3',5'-Cyclic AMP; (S)-Ureidoglycolate; alpha-D-Ribose 1-phosphate; Xanthosine 5'-phosphate; XTP; Oxalureate; 3',5'-Cyclic GMP; Guanosine 3',5'-bis(diphosphate); P1,P4-Bis(5'-adenosyl)tetraphosphate; P1,P4-Bis(5'-guanosyl) tetraphosphate; dIDP; dITP; 3'-AMP; Oxamate; Xanthosine; (S)-Ureidoglycine; (R)(-)-Allantoin; (S)-Allantoin; 2',3'-Cyclic AMP; N-Formiminoglycine; 5-Phosphoribosylamine; Aminoimidazole ribotide; Adenosine tetraphosphate; Inosine 5'-tetraphosphate; N6-(1,2-Dicarboxyethyl)-AMP; 5'-Phosphoribosylglycinamide; 5-Amino-4-imidazolecarboxyamide; 5'-Phosphoribosyl-N-formylglycinamide; P1,P4-Bis(5'-xanthosyl) tetraphosphate; Guanosine 3'-diphosphate 5'-triphosphate; 2-(Formamido)-N1-(5'-phosphoribosyl)acetamidine; 1-(5'-Phosphoribosyl)-5-amino-4-imidazolecarboxamide; 1-(5'-Phosphoribosyl)-5-formamido-4-imidazolecarboxamide; 1-(5-Phospho-D-ribosyl)-5-amino-4-imidazolecarboxylate; 1-(5'-Phosphoribosyl)-5-amino-4-(N-succinocarboxamide)-imidazole; 5-Aminoimidazole; Deoxyinosine; Urate-3-ribonucleoside; 5-Ureido-4-imidazole carboxylate; 5-Amino-4-imidazole carboxylate; Acetyl adenylate; Guanosine 3'-phosphate; 2',3'-Cyclic GMP; Imidazolone; 2'-Deoxyinosine 5'-phosphate; P1,P3-Bis(5'-adenosyl) triphosphate; 5'-Benzoylphosphoadenosine; 5'-Butyrylphosphoinosine; 5-Hydroxyisourate; 5-Hydroxy-2-oxo-4-ureido-2,5-dihydro-1H-imidazole-5-carboxylate; 5-Carboxyamino-1-(5-phospho-D-ribosyl)imidazole; N6-Succino-2-amino-2'-deoxyadenylate; dZMP; dZDP; dZTP; 8-Hydroxyadenine; 2,8-Dihydroxyadenine

This pathway is Purine metabolism - Ipomoea triloba (trilobed morning glory).
KEGG pathway itr00230
Class: Metabolism > Nucleotide metabolism

Modules complete in this genome
  De novo purine biosynthesis, PRPP + glutamine => IMP (M00048)
  Adenine ribonucleotide biosynthesis, IMP => ADP,ATP (M00049)
  Guanine ribonucleotide biosynthesis, IMP => GDP,GTP (M00050)
  Deoxyribonucleotide biosynthesis, ADP/GDP/CDP/UDP => dATP/dGTP/dCTP/dUTP (M00053)
  PRPP biosynthesis, ribose-5P => PRPP (M00005)

Related pathways
  Pentose phosphate pathway; Arginine biosynthesis; Alanine, aspartate and glutamate metabolism; Glycine, serine and threonine metabolism; Histidine metabolism; Glyoxylate and dicarboxylate metabolism; Thiamine metabolism; Riboflavin metabolism; Folate biosynthesis
